# ORGLA01G0077100 targets

Organism: Oryza glaberrima
Source: PlantRegMap
Method: promoter motif matches that lie in conserved elements or pass the FunTFBS conservation filter

Targets with a functional binding site (FunTFBS) (23):
ORGLA01G0097500, ORGLA07G0117900, EPlOGLG00000018730, EPlOGLG00000028876, ORGLA07G0236600, ORGLA02G0297400, ORGLA12G0043300, EPlOGLG00000019278, ORGLA07G0189400, ORGLA06G0236500, ORGLA12G0202400, ORGLA03G0411800, EPlOGLG00000029335, EPlOGLG00000014445, EPlOGLG00000025096, ORGLA02G0167200, ORGLA11G0164600, ORGLA07G0044400, ORGLA07G0092300, EPlOGLG00000019427, EPlOGLG00000029124, ORGLA05G0030300, ORGLA01G0125400

Targets with a motif in a conserved element (119):
EPlOGLG00000001237, EPlOGLG00000002322, EPlOGLG00000003874, EPlOGLG00000004902, EPlOGLG00000005062, EPlOGLG00000005088, EPlOGLG00000005718, EPlOGLG00000007582, EPlOGLG00000008803, EPlOGLG00000009695, EPlOGLG00000010249, EPlOGLG00000010980, EPlOGLG00000011283, EPlOGLG00000011453, EPlOGLG00000011746, EPlOGLG00000011826, EPlOGLG00000012506, EPlOGLG00000012784, EPlOGLG00000013371, EPlOGLG00000013779, EPlOGLG00000014023, EPlOGLG00000014211, EPlOGLG00000016158, EPlOGLG00000016918, EPlOGLG00000017383,
EPlOGLG00000018108, EPlOGLG00000018922, EPlOGLG00000018923, EPlOGLG00000020008, EPlOGLG00000020429, EPlOGLG00000020891, EPlOGLG00000021075, EPlOGLG00000021353, EPlOGLG00000022078, EPlOGLG00000022701, EPlOGLG00000023897, EPlOGLG00000024052, EPlOGLG00000024478, EPlOGLG00000026697, EPlOGLG00000028425, EPlOGLG00000028446, EPlOGLG00000031545, EPlOGLG00000031958, EPlOGLG00000031986, EPlOGLG00000033272, EPlOGLG00000035625, EPlOGLG00000036225, EPlOGLG00000036537, EPlOGLG00000036978, EPlOGLG00000039838,
EPlOGLG00000039839, EPlOGLG00000039840, EPlOGLG00000039843, EPlOGLG00000039845, EPlOGLG00000039846, EPlOGLG00000039847, EPlOGLG00000039848, EPlOGLG00000040144, EPlOGLG00000041005, ORGLA01G0059700, ORGLA01G0069200, ORGLA01G0128500, ORGLA01G0208300, ORGLA01G0227300, ORGLA01G0301500, ORGLA02G0037200, ORGLA02G0038400, ORGLA02G0103200, ORGLA02G0129800, ORGLA02G0158600, ORGLA02G0171200, ORGLA02G0195700, ORGLA02G0227400, ORGLA02G0228200, ORGLA02G0228300,
ORGLA02G0245800, ORGLA03G0026600, ORGLA03G0041700, ORGLA03G0060500, ORGLA03G0065300, ORGLA03G0074300, ORGLA03G0100600, ORGLA03G0123000, ORGLA03G0128700, ORGLA03G0166500, ORGLA04G0005500, ORGLA04G0158600, ORGLA04G0172100, ORGLA05G0092800, ORGLA05G0155400, ORGLA05G0158100, ORGLA05G0207800, ORGLA05G0226400, ORGLA06G0022300, ORGLA06G0040700, ORGLA06G0108600, ORGLA06G0132900, ORGLA06G0201500, ORGLA06G0211300, ORGLA06G0222500,
ORGLA06G0286200, ORGLA07G0076400, ORGLA07G0154900, ORGLA07G0210200, ORGLA08G0110100, ORGLA08G0154900, ORGLA08G0158900, ORGLA08G0231900, ORGLA09G0003000, ORGLA09G0008800, ORGLA09G0057300, ORGLA09G0101500, ORGLA09G0102400, ORGLA09G0105800, ORGLA11G0049100, ORGLA11G0050000, ORGLA11G0051600, ORGLA11G0165400, ORGLA12G0184300
